A KEGG organism pathway
Organism: Enterococcus innesii (Prokaryotes > Bacteria > Bacilli > Enterococcus)
Derived from the reference map by orthology, which does not show that the pathway is active here.

[Interactions and regulation (reference wiring, genes placed by orthology)]
ENLAB_19630 [cheA] activates ENLAB_19650 [cheY] and ENLAB_19610 [cheB] by phosphorylation.
ENLAB_19610 [cheB] activates and inhibits ENLAB_19290 [mcp] by demethylation.
ENLAB_19290 [mcp] activates the complex of ENLAB_19590 [cheW]/ENLAB_19660 [cheW] + ENLAB_19630 [cheA].
ENLAB_19650 [cheY] acts indirectly on the complex of ENLAB_19680 [fliN] + ENLAB_19670 [fliM] + ENLAB_19380 [fliG].
ENLAB_19650 [cheY] dissociates from ENLAB_19640 [cheC].
ENLAB_19640 [cheC] binds ENLAB_19600 [cheD].
ENLAB_19600 [cheD] activates ENLAB_19290 [mcp].
The complex of ENLAB_19680 [fliN] + ENLAB_19670 [fliM] + ENLAB_19380 [fliG] acts indirectly on the complex of ENLAB_19330 [motA] + ENLAB_19320 [motB].
ENLAB_19620 [cheR] activates and inhibits ENLAB_19290 [mcp] by methylation.
ENLAB_19680 [fliN] inhibits ENLAB_19650 [cheY] by dephosphorylation.
D-Ribose activates rbsB.

[Genes]
ENLAB_19290: methyl-accepting chemotaxis sensory transducer [K03406]
rbsB (ENLAB_13700): ribose ABC transporter substrate-binding protein [K10439]
ENLAB_19630: chemotaxis protein, cheA [K03407; EC 2.7.13.3]
ENLAB_19590: modulation of CheA activity in response to attractants [K03408]
ENLAB_19660: response regulator receiver modulated CheW protein [K03408]
ENLAB_19650: regulator of chemotaxis and motility [K03413]
ENLAB_19640: chemotaxis protein, CheC [K03410]
ENLAB_19610: chemotaxis response regulator protein-glutamate methylesterase [K03412; EC 3.1.1.61, 3.5.1.44]
ENLAB_19600: sequence specific deamidase required for methylation of methyl-accepting chemotaxis proteins (MCPs) by CheR [K03411; EC 3.5.1.44]
ENLAB_19620: chemotaxis protein methyltransferase [K00575; EC 2.1.1.80]
ENLAB_19380: flagellar motor switch protein, FliG [K02410]
ENLAB_19670: flagellar motor switch protein [K02416]
ENLAB_19680: flagellar motor switching and energizing phosphatase [K02417]
ENLAB_19330: flagellar motor protein MotP [K02556]
ENLAB_19320: flagellar motor protein MotB [K02557]

This pathway is Bacterial chemotaxis - Enterococcus innesii.
KEGG pathway eie02030
Class: Cellular Processes > Cell motility
